Lipoprotein biosynthesis (signal peptide cleavage) in Natronogracilivirga saccharolytica

Class: Protein modification. Proteins placed by automatic annotation (unreviewed entries).

Other members. Genes: lspA (NATSA_08715, A0A8J7S9B2)
